Amino acid transport across the plasma membrane

Organism: Mus musculus
Source: Reactome R-MMU-352230; GO: amino acid transport (GO:0006865)

Inferred computationally, by protein orthology, from the curated human pathway; names of forms and residue numbers follow that pathway's proteins.

Evidence (PubMed): 18195088

Parent pathway: SLC-mediated transport of amino acids

Steps, following the curated links (steps without a link are placed after those that make their inputs):

1. SLC1A4-mediated exchange of extracellular threonine for cytosolic alanine, serine, or cysteine
Reaction: alanine, serine, threonine, or cysteine [cytosol] + Na+ [extracellular region] + L-Thr [extracellular region] + Na+ [cytosol] => Na+ [extracellular region] + alanine, serine, threonine, or cysteine [extracellular region] + Na+ [cytosol] + L-Thr [cytosol]
Enzyme or catalyst: SLC1A4 [plasma membrane], amino acid transmembrane transporter activity
Where:
  alanine, serine, threonine, or cysteine = any of L-Ala, Ser, L-Thr, L-Cys
  L-Ala = L-alanine zwitterion
  Ser = L-serine zwitterion
  L-Thr = L-threonine zwitterion
  L-Cys = L-cysteine zwitterion
Evidence (PubMed): 8340364, 8101838, 8910405

2. SLC1A4-mediated exchange of extracellular serine for cytosolic alanine, threonine, or cysteine
Reaction: L-Ser [extracellular region] + alanine, serine, threonine, or cysteine [cytosol] + Na+ [extracellular region] + Na+ [cytosol] => Na+ [extracellular region] + alanine, serine, threonine, or cysteine [extracellular region] + Na+ [cytosol] + Ser [cytosol]
Enzyme or catalyst: SLC1A4 [plasma membrane], amino acid transmembrane transporter activity
Where:
  L-Ser = L-serine zwitterion
Evidence (PubMed): 8340364, 8101838, 8910405

3. SLC1A5-mediated exchange of alanine and glutamine across the plasma membrane
Reaction: Na+ [extracellular region] + L-Gln [cytosol] + Na+ [cytosol] + L-Ala [extracellular region] => Na+ [extracellular region] + L-Gln [extracellular region] + L-Ala [cytosol] + Na+ [cytosol]
Enzyme or catalyst: SLC1A5 [plasma membrane], amino acid transmembrane transporter activity
Where:
  L-Gln = L-glutamine zwitterion
Evidence (PubMed): 10698697, 8702519

4. SLC1A4-mediated exchange of extracellular alanine for cytosolic serine, threonine, or cysteine
Reaction: alanine, serine, threonine, or cysteine [cytosol] + Na+ [extracellular region] + Na+ [cytosol] + L-Ala [extracellular region] => Na+ [extracellular region] + alanine, serine, threonine, or cysteine [extracellular region] + L-Ala [cytosol] + Na+ [cytosol]
Enzyme or catalyst: SLC1A4 [plasma membrane], amino acid transmembrane transporter activity
Evidence (PubMed): 8340364, 8101838, 8910405
Leads to: step 12, step 5, step 11, step 7, step 6, step 8

5. SLC36A1-mediated uptake of glycine, proline, and alanine
Reaction: H+ [extracellular region] + ligands of SLC36A1 [extracellular region] => H+ [cytosol] + ligands of SLC36A1 [cytosol]
Enzyme or catalyst: Slc36a1 [plasma membrane], amino acid transmembrane transporter activity
Where:
  ligands of SLC36A1 = any of Gly, L-Pro, L-Ala
  Gly = glycine zwitterion
  L-Pro = L-proline zwitterion
Evidence (PubMed): 12527723

6. SLC38A3-mediated uptake of glutamine, histidine, asparagine, and alanine
Reaction: ligands of SLC38A3 [extracellular region] + H+ [cytosol] + 2 Na+ [extracellular region] => H+ [extracellular region] + ligands of SLC38A3 [cytosol] + 2 Na+ [cytosol]
Enzyme or catalyst: Slc38a3 [plasma membrane], amino acid transmembrane transporter activity
Where:
  ligands of SLC38A3 = any of L-Gln, L-His, L-Asn, L-Ala
  L-His = L-histidine zwitterion
  L-Asn = L-asparagine zwitterion
Evidence (PubMed): 10823827, 11243884

7. SLC38A5-mediated uptake of glutamine, histidine, asparagine, and serine
Reaction: H+ [cytosol] + ligands of SLC38A5 [extracellular region] + Na+ [extracellular region] => H+ [extracellular region] + Na+ [cytosol] + ligands of SLC38A5 [cytosol]
Enzyme or catalyst: Slc38a5 [plasma membrane], amino acid transmembrane transporter activity
Where:
  ligands of SLC38A5 = any of L-Asn, L-Gln, L-His, L-Ser, L-Ala, Gly
Evidence (PubMed): 11243884

8. SLC6A14-mediated uptake of basic and neutral amino acids and of beta-alanine
Reaction: 2 Na+ [extracellular region] + Cl- [extracellular region] + SLC6A14 ligands [extracellular region] => Cl- [cytosol] + 2 Na+ [cytosol] + SLC6A14 ligands [cytosol]
Enzyme or catalyst: Slc6a14 [plasma membrane], amino acid transmembrane transporter activity
Where:
  SLC6A14 ligands = any of L-Ala, L-Arg, L-His, L-Ile, L-Leu, L-Lys, L-Met, L-Val, Cys, L-Ser, b-Ala, Gly, L-Trp
  L-Arg = L-argininium(1+)
  L-Ile = L-isoleucine zwitterion
  L-Leu = L-leucine zwitterion
  L-Lys = L-lysinium(1+)
  L-Met = L-methionine zwitterion
  L-Val = L-valine zwitterion
  Cys = L-cysteine zwitterion
  b-Ala = beta-alanine zwitterion
  L-Trp = L-tryptophan zwitterion
Evidence (PubMed): 10446133, 18599538
Leads on, in another pathway, to: Vesicular inhibitory amino acid transport (in SLC-mediated transport of neurotransmitters)

9. SLC1A5-mediated exchange of glutamine and alanine across the plasma membrane
Reaction: Na+ [extracellular region] + L-Gln [extracellular region] + L-Ala [cytosol] + Na+ [cytosol] => Na+ [extracellular region] + L-Gln [cytosol] + Na+ [cytosol] + L-Ala [extracellular region]
Enzyme or catalyst: SLC1A5 [plasma membrane], amino acid transmembrane transporter activity
Evidence (PubMed): 10698697, 8702519

10. SLC1A4-mediated exchange of extracellular cysteine for cytosolic alanine, serine, or threonine
Reaction: alanine, serine, threonine, or cysteine [cytosol] + Cys [extracellular region] + Na+ [extracellular region] + Na+ [cytosol] => Na+ [extracellular region] + alanine, serine, threonine, or cysteine [extracellular region] + L-Cys [cytosol] + Na+ [cytosol]
Enzyme or catalyst: SLC1A4 [plasma membrane], amino acid transmembrane transporter activity
Evidence (PubMed): 8340364, 8101838, 8910405

11. SLC38A1 (ATA1)-mediated uptake of neutral amino acids
Reaction: Na+ [extracellular region] + ligands of SLC38A1 [extracellular region] => ligands of SLC38A1 [cytosol] + Na+ [cytosol]
Enzyme or catalyst: Slc38a1 [plasma membrane], amino acid transmembrane transporter activity
Where:
  ligands of SLC38A1 = any of L-Ala, L-Asn, L-Gln, L-Met, L-Ser
Evidence (PubMed): 10891391

12. SLC38A2 (ATA2)-mediated uptake of neutral amino acids
Reaction: Na+ [extracellular region] + ligands of SLC38A2 [extracellular region] => ligands of SLC38A2 [cytosol] + Na+ [cytosol]
Enzyme or catalyst: Slc38a2 [plasma membrane], amino acid transmembrane transporter activity
Where:
  ligands of SLC38A2 = any of L-Ala, L-Asn, L-Gln, Gly, L-Leu, L-Met, L-Pro, L-Ser, L-Thr
Evidence (PubMed): 10930503

13. SLC7A6 (y+LAT2)-mediated exchange of extracellular leucine for cytosolic arginine
Reaction: L-Leu [extracellular region] + L-Arg [cytosol] + Na+ [extracellular region] => L-Leu [cytosol] + Na+ [cytosol] + L-Arg [extracellular region]
Enzyme or catalyst: SLC7A6:SLC3A2 heterodimer [plasma membrane], amino acid transmembrane transporter activity
Where:
  SLC7A6:SLC3A2 heterodimer = complex of SLC7A6, SLC3A2
Evidence (PubMed): 10903140

14. SLC7A9:SLC3A1 exchanges L-Arg, CySS-, L-Lys for L-Leu
Reaction: L-Leu [cytosol] + L-Arg, CySS-, L-Lys [extracellular region] => L-Leu [extracellular region] + L-Arg, CySS-, L-Lys [cytosol]
Enzyme or catalyst: SLC7A9:SLC3A1 [plasma membrane], amino acid transmembrane transporter activity
Where:
  L-Arg, CySS-, L-Lys = any of L-Arg, CySS-, L-Lys
  CySS- = L-cystine zwitterion
  SLC7A9:SLC3A1 = complex of SLC3A1, SLC7A9
Evidence (PubMed): 11318953

15. SLC7A7:SLC3A2 exchanges L-Arg for L-Leu, Na+ across the plasma membrane
Reaction: L-Leu [extracellular region] + L-Arg [cytosol] + Na+ [extracellular region] => L-Leu [cytosol] + Na+ [cytosol] + L-Arg [extracellular region]
Enzyme or catalyst: SLC7A7:SLC3A2 heterodimer [plasma membrane], amino acid transmembrane transporter activity
Where:
  SLC7A7:SLC3A2 heterodimer = complex of SLC7A7, SLC3A2
Evidence (PubMed): 9878049

16. SLC7A3 (CAT-3)-mediated uptake of cationic amino acids
Reaction: L-Arg, L-Lys, L-Orn [extracellular region] => L-Arg, L-Lys, L-Orn [cytosol]
Enzyme or catalyst: SLC7A3 [plasma membrane], amino acid transmembrane transporter activity
Where:
  L-Arg, L-Lys, L-Orn = any of L-Arg, L-Lys, L-Orn
  L-Orn = L-ornithinium(1+)
Evidence (PubMed): 11591158

17. SLC7A1 (CAT-1)-mediated uptake of cationic amino acids
Reaction: L-Arg, L-Lys, L-Orn [extracellular region] => L-Arg, L-Lys, L-Orn [cytosol]
Enzyme or catalyst: SLC7A1 [plasma membrane], amino acid transmembrane transporter activity
Evidence (PubMed): 12202949, 18195088, 10485994, 9174363

18. SLC6A20 cotransports L-Pro, Na+ from the extracellular region to cytosol
Reaction: L-Pro [extracellular region] + Na+ [extracellular region] => Na+ [cytosol] + L-Pro [cytosol]
Enzyme or catalyst: Slc6a20a [plasma membrane], amino acid transmembrane transporter activity
Evidence (PubMed): 15632147

19. SLC36A4 transports extracellular L-Pro to the cytosol
Reaction: L-Pro [extracellular region] => L-Pro [cytosol]
Enzyme or catalyst: Slc36a4 [plasma membrane], L-proline transmembrane transporter activity
Evidence (PubMed): 21097500

20. SLC43A2 (LAT4)-mediated uptake of large neutral amino acids
Reaction: ligands of SLC43A1,2 [extracellular region] => ligands of SLC43A1,2 [cytosol]
Enzyme or catalyst: Slc43a2 [plasma membrane], amino acid transmembrane transporter activity
Where:
  ligands of SLC43A1,2 = any of L-Ile, L-Leu, L-Met, L-Phe, L-Val
  L-Phe = L-phenylalanine zwitterion
Evidence (PubMed): 15659399

21. SLC43A1 (LAT3)-mediated uptake of large neutral amino acids
Reaction: ligands of SLC43A1,2 [extracellular region] => ligands of SLC43A1,2 [cytosol]
Enzyme or catalyst: Slc43a1 [plasma membrane], amino acid transmembrane transporter activity
Evidence (PubMed): 12930836

22. SLC6A6-mediated uptake of taurine and beta-alanine
Reaction: 2 Na+ [extracellular region] + Cl- [extracellular region] + ligands of SLC6A6 [extracellular region] => Cl- [cytosol] + ligands of SLC6A6 [cytosol] + 2 Na+ [cytosol]
Enzyme or catalyst: SLC6A6 [plasma membrane], amino acid transmembrane transporter activity
Where:
  ligands of SLC6A6 = any of b-Ala, TAU
  TAU = taurine zwitterion
Evidence (PubMed): 8010975

23. SLC6A15-mediated amino acid uptake
Reaction: Na+ [extracellular region] + ligands of SLC6A15 [extracellular region] => ligands of SLC6A15 [cytosol] + Na+ [cytosol]
Enzyme or catalyst: Slc6a15 [plasma membrane], amino acid transmembrane transporter activity
Where:
  ligands of SLC6A15 = any of L-Ala, L-Asn, L-Gln, L-Ile, L-Leu, L-Met, L-Pro, L-Thr, L-Val, Cys, L-Ser, HPRO
  HPRO = trans-4-hydroxy-L-proline zwitterion
Evidence (PubMed): 16226721

24. SLC7A11-mediated exchange of extracellular cysteine and cytosolic glutamate
Reaction: CySS- [extracellular region] + L-Glu [cytosol] => CySS- [cytosol] + L-Glu [extracellular region]
Enzyme or catalyst: SLC7A11:SLC3A2 heterodimer [plasma membrane], amino acid transmembrane transporter activity
Where:
  L-Glu = L-glutamate(1-)
  SLC7A11:SLC3A2 heterodimer = complex of SLC3A2, Slc7a11
Evidence (PubMed): 15151999, 11417227

25. SLC38A4 (ATA3)-mediated uptake of arginine and lysine
Reaction: ligands of SLC38A4 [extracellular region] => ligands of SLC38A4 [cytosol]
Enzyme or catalyst: Slc38a4 [plasma membrane], amino acid transmembrane transporter activity
Where:
  ligands of SLC38A4 = any of L-Arg, L-Lys
Evidence (PubMed): 11342143

26. SLC6A12 (BGT-1)-mediated uptake of GABA and betaine
Reaction: ligands of SLC6A12 (BGT-1) [extracellular region] + 3 Na+ [extracellular region] + 2 Cl- [extracellular region] => ligands of SLC6A12 (BGT-1) [cytosol] + 2 Cl- [cytosol] + 3 Na+ [cytosol]
Enzyme or catalyst: Slc6a12 [plasma membrane], amino acid transmembrane transporter activity
Where:
  ligands of SLC6A12 (BGT-1) = any of GABA, b-Ala, BET, DAB
  GABA = gamma-aminobutyric acid zwitterion
  BET = glycine betaine
  DAB = L-2,4-diaminobutyric acid
Evidence (PubMed): 7589472, 10358010
Leads on, in another pathway, to: Loading of GABA into clathrin sculpted GABA transport vesicle lumen (in GABA synthesis, release, reuptake and degradation)

27. SLC25A29 transports basic amino acids from cytosol to mitochondrial matrix
Reaction: SLC25A29 substrates [cytosol] => SLC25A29 substrates [mitochondrial matrix]
Enzyme or catalyst: Slc25a29 [mitochondrial inner membrane], basic amino acid transmembrane transporter activity
Where:
  SLC25A29 substrates = any of L-Arg, L-His, L-Lys, L-Orn, homoArg, methylArg
  homoArg = L-homoarginine
  methylArg = N(omega)-methyl-L-arginine
Evidence (PubMed): 24652292

28. L-valine(in) = L-valine(out)
Reaction: ligands of SLC7A5 [extracellular region] => ligands of SLC7A5 [cytosol]
Enzyme or catalyst: SLC7A5:SLC3A2 [plasma membrane], L-amino acid transmembrane transporter activity
Where:
  ligands of SLC7A5 = any of L-His, L-Ile, L-Leu, L-Met, L-Phe, L-Trp, L-Tyr, L-Val, L-Ala
  L-Tyr = L-tyrosine zwitterion
  SLC7A5:SLC3A2 = complex of SLC3A2, SLC7A5
Evidence (PubMed): 18262359, 10391915, 10049700
Leads on, in another pathway, to: TDO tetramer dioxygenates L-Trp to NFK (in Tryptophan catabolism); IDO2 dioxygenates L-Trp to NFK (in Tryptophan catabolism); IDO1 dioxygenates L-Trp to NFK (in Tryptophan catabolism)

29. SLC16A10-mediated uptake of aromatic amino acids
Reaction: ligands of SLC16A10 [extracellular region] => ligands of SLC16A10 [cytosol]
Enzyme or catalyst: Slc16a10 [plasma membrane], amino acid transmembrane transporter activity
Where:
  ligands of SLC16A10 = any of L-Phe, L-Trp, L-Tyr
Evidence (PubMed): 11278508, 15918515, 11827462

30. SLC7A8-mediated uptake of neutral amino acids
Reaction: ligands of SLC7A8 [extracellular region] => ligands of SLC7A8 [cytosol]
Enzyme or catalyst: SLC7A8:SLC3A2 heterodimer [plasma membrane], amino acid transmembrane transporter activity (active unit: SLC7A8)
Where:
  ligands of SLC7A8 = any of L-Ala, L-Asn, L-Gln, L-His, L-Ile, L-Leu, L-Met, L-Phe, L-Thr, L-Trp, L-Tyr, L-Val, Cys, L-Ser, Gly
  SLC7A8:SLC3A2 heterodimer = complex of SLC3A2, SLC7A8
Evidence (PubMed): 10391915, 15918515

31. SLC36A2 cotransports Gly, L-Pro with H+ from extracellular region to cytosol
Reaction: H+ [extracellular region] + Gly, L-Pro [extracellular region] => H+ [cytosol] + Gly, L-Pro [cytosol]
Enzyme or catalyst: Slc36a2 [plasma membrane], amino acid transmembrane transporter activity
Where:
  Gly, L-Pro = any of Gly, L-Pro
Evidence (PubMed): 12809675

32. SLC6A19-mediated uptake of neutral amino acids
Reaction: Na+ [extracellular region] + ligands of SLC6A19 [extracellular region] => ligands of SLC6A19 [cytosol] + Na+ [cytosol]
Enzyme or catalyst: Slc6a19 [plasma membrane], amino acid transmembrane transporter activity
Where:
  ligands of SLC6A19 = any of Gly, L-Ala, L-Gln, L-Ile, L-Leu, L-Met, L-Phe, L-Trp, L-Tyr, L-Val, Cys, L-Ser
Evidence (PubMed): 15286788, 15286787
Leads on, in another pathway, to: Vesicular inhibitory amino acid transport (in SLC-mediated transport of neurotransmitters)

33. SLC7A10-mediated uptake of small neutral amino acids
Reaction: ligands of SLC7A10 [extracellular region] => ligands of SLC7A10 [cytosol]
Enzyme or catalyst: SLC7A10:SLC3A2 heterodimer [plasma membrane], amino acid transmembrane transporter activity
Where:
  ligands of SLC7A10 = any of D-Ala, D-Ser, L-Ala, Cys, L-Ser, L-Thr, Gly
  D-Ala = D-alanine
  D-Ser = D-serine zwitterion
  SLC7A10:SLC3A2 heterodimer = complex of Slc7a10, SLC3A2
Evidence (PubMed): 10863037

Genes (31): Slc16a10, Slc1a4, Slc1a5, Slc25a29, Slc36a1, Slc36a2, Slc36a4, Slc38a1, Slc38a2, Slc38a3, Slc38a4, Slc38a5, Slc3a1, Slc3a2, Slc43a1, Slc43a2, Slc6a12, Slc6a14, Slc6a15, Slc6a19, Slc6a20a, Slc6a6, Slc7a1, Slc7a10, Slc7a11, Slc7a3, Slc7a5, Slc7a6, Slc7a7, Slc7a8, Slc7a9